L-tryptophan degradation via kynurenine pathway in Heyndrickxia oleronia

Class: Amino-acid degradation. Proteins placed by automatic annotation (unreviewed entries).

Sub-pathway: L-kynurenine from L-tryptophan
Step 1 of 2: tryptophan 2,3-dioxygenase (EC 1.13.11.11). Genes: kynA (BWZ43_22870, A0A8E2I3J0)
  L-tryptophan + O2 = N-formyl-L-kynurenine [RHEA:24536]
Step 2 of 2: arylformamidase (EC 3.5.1.9). Genes: kynB (BWZ43_22865, A0A8E2I9V1)
  N-formyl-L-kynurenine + H2O = L-kynurenine + formate + H(+) [RHEA:13009]
